MapMan bin: Cellular respiration > tricarboxylic acid cycle > succinate dehydrogenase complex > components > component SDH5
Species: Actinidia chinensis
Database: MapMan bin assignment (PLAZA 5.0)
Identifier: 2.3.6.1.5
Parent bin: Cellular respiration > tricarboxylic acid cycle > succinate dehydrogenase complex > components

Genes assigned to this bin (1):
- Actinidia23262
